Organism: Komagataeibacter melaceti. Proteins placed by automatic annotation (unreviewed entries).

Sub-pathway: IMP from 5-formamido-1-(5-phospho-D-ribosyl)imidazole-4-carboxamide
Step 1 of 1: IMP cyclohydrolase (EC 3.5.4.10); phosphoribosylaminoimidazolecarboxamide formyltransferase (EC 2.1.2.3). Genes: purH (DY926_03780, A0A371Z322)
  IMP + H2O = 5-formamido-1-(5-phospho-D-ribosyl)imidazole-4-carboxamide [RHEA:18445]
  (6R)-10-formyltetrahydrofolate + 5-amino-1-(5-phospho-beta-D-ribosyl)imidazole-4-carboxamide = 5-formamido-1-(5-phospho-D-ribosyl)imidazole-4-carboxamide + (6S)-5,6,7,8-tetrahydrofolate [RHEA:22192]

Sub-pathway: N(1)-(5-phospho-D-ribosyl)glycinamide from 5-phospho-alpha-D-ribose 1-diphosphate
Step 1 of 2: amidophosphoribosyltransferase (EC 2.4.2.14). Genes: purF (DY926_11575, A0A371YYT1)
  5-phospho-beta-D-ribosylamine + L-glutamate + diphosphate = 5-phospho-alpha-D-ribose 1-diphosphate + L-glutamine + H2O [RHEA:14905]
Step 2 of 2: phosphoribosylamine--glycine ligase (EC 6.3.4.13). Genes: purD (DY926_11610, A0A371YYR9)
  5-phospho-beta-D-ribosylamine + glycine + ATP = N(1)-(5-phospho-beta-D-ribosyl)glycinamide + ADP + phosphate + H(+) [RHEA:17453]

Sub-pathway: N(2)-formyl-N(1)-(5-phospho-D-ribosyl)glycinamide from N(1)-(5-phospho-D-ribosyl)glycinamide (10-formyl THF route)
Step 1 of 1: phosphoribosylglycinamide formyltransferase 1 (EC 2.1.2.2). Genes: purN (DY926_10230, A0A371YZE5)
  N(1)-(5-phospho-beta-D-ribosyl)glycinamide + (6R)-10-formyltetrahydrofolate = N(2)-formyl-N(1)-(5-phospho-beta-D-ribosyl)glycinamide + (6S)-5,6,7,8-tetrahydrofolate + H(+) [RHEA:15053]

Sub-pathway: 5-amino-1-(5-phospho-D-ribosyl)imidazole from N(2)-formyl-N(1)-(5-phospho-D-ribosyl)glycinamide
Step 1 of 2: phosphoribosylformylglycinamidine synthase (EC 6.3.5.3). Genes: purL (DY926_05995, A0A371Z1Q1), purS (DY926_05980, A0A371Z1Q4)
  N(2)-formyl-N(1)-(5-phospho-beta-D-ribosyl)glycinamide + L-glutamine + ATP + H2O = 2-formamido-N(1)-(5-O-phospho-beta-D-ribosyl)acetamidine + L-glutamate + ADP + phosphate + H(+) [RHEA:17129]
Step 1 of 2: phosphoribosylformylglycinamidine synthase (EC 6.3.5.3); glutaminase (EC 3.5.1.2). Genes: purQ (DY926_05990, A0A371Z1Y9)
  N(2)-formyl-N(1)-(5-phospho-beta-D-ribosyl)glycinamide + L-glutamine + ATP + H2O = 2-formamido-N(1)-(5-O-phospho-beta-D-ribosyl)acetamidine + L-glutamate + ADP + phosphate + H(+) [RHEA:17129]
  L-glutamine + H2O = L-glutamate + NH4(+) [RHEA:15889]
Step 2 of 2: phosphoribosylformylglycinamidine cyclo-ligase (EC 6.3.3.1). Genes: purM (DY926_10235, A0A371YZG0)
  2-formamido-N(1)-(5-O-phospho-beta-D-ribosyl)acetamidine + ATP = 5-amino-1-(5-phospho-beta-D-ribosyl)imidazole + ADP + phosphate + H(+) [RHEA:23032]

Sub-pathway: 5-amino-1-(5-phospho-D-ribosyl)imidazole-4-carboxylate from 5-amino-1-(5-phospho-D-ribosyl)imidazole (N5-CAIR route)
Step 1 of 2: 5-(carboxyamino)imidazole ribonucleotide synthase (EC 6.3.4.18). Genes: purK (DY926_10365, A0A371YZK9)
  5-amino-1-(5-phospho-beta-D-ribosyl)imidazole + hydrogencarbonate + ATP = 5-carboxyamino-1-(5-phospho-D-ribosyl)imidazole + ADP + phosphate + 2 H(+) [RHEA:19317]
Step 2 of 2: 5-(carboxyamino)imidazole ribonucleotide mutase (EC 5.4.99.18). Genes: purE (DY926_10370, A0A371YZF1)
  5-carboxyamino-1-(5-phospho-D-ribosyl)imidazole + H(+) = 5-amino-1-(5-phospho-D-ribosyl)imidazole-4-carboxylate [RHEA:13193]

Sub-pathway: 5-amino-1-(5-phospho-D-ribosyl)imidazole-4-carboxamide from 5-amino-1-(5-phospho-D-ribosyl)imidazole-4-carboxylate
Step 1 of 2: phosphoribosylaminoimidazolesuccinocarboxamide synthase (EC 6.3.2.6). Genes: purC (DY926_05975, A0A371Z1N1)
  5-amino-1-(5-phospho-D-ribosyl)imidazole-4-carboxylate + L-aspartate + ATP = (2S)-2-[5-amino-1-(5-phospho-beta-D-ribosyl)imidazole-4-carboxamido]succinate + ADP + phosphate + 2 H(+) [RHEA:22628]
Step 2 of 2: adenylosuccinate lyase (EC 4.3.2.2). Genes: DY926_05965 (A0A371Z1M7)
  (2S)-2-[5-amino-1-(5-phospho-beta-D-ribosyl)imidazole-4-carboxamido]succinate = 5-amino-1-(5-phospho-beta-D-ribosyl)imidazole-4-carboxamide + fumarate [RHEA:23920]
  N(6)-(1,2-dicarboxyethyl)-AMP = fumarate + AMP [RHEA:16853]

Sub-pathway: formate from 10-formyl-5,6,7,8-tetrahydrofolate
Step 1 of 1: formyltetrahydrofolate deformylase (EC 3.5.1.10). Genes: purU (DY926_01630, A0A371Z3Z0)
  (6R)-10-formyltetrahydrofolate + H2O = (6S)-5,6,7,8-tetrahydrofolate + formate + H(+) [RHEA:19833]

Pathway: IMP biosynthesis via de novo pathway (purine metabolism) in Komagataeibacter melaceti.
